# Pcbp2
Organism: Mus musculus (translated from human by orthology)
Identifier: Q61990
Protein name: Poly(rC)-binding protein 2

Regulation collected from pathway and interaction resources:
Mapk1 (Mitogen-activated protein kinase 1) activates Pcbp2 [PhosphoSite, SIGNOR, iPTMnet; PMID 17475908]
Mapk3 (Mitogen-activated protein kinase 3) activates Pcbp2 [PhosphoSite, SIGNOR, iPTMnet; PMID 17475908]
Nlrx1 (NLR family member X1) activates Pcbp2 [SIGNOR; PMID 28956771]
Signalling regulators without a cited paper, each activates Pcbp2: Akt1 [Wang]
Signalling regulators without a cited paper, each acts on Pcbp2: Bcr [iPTMnet]
Foxp3 (Forkhead box protein P3) regulates transcription of Pcbp2 [HTRIdb; PMID 20554955]
Phosphorylation at Ser169 by Mapk3 [PhosphoSite, SIGNOR; PMID 17475908]; Mapk1 [PhosphoSite, SIGNOR; PMID 17475908]
Phosphorylation at Ser185 by Mapk3 [PhosphoSite, SIGNOR; PMID 17475908]; Mapk1 [PhosphoSite, SIGNOR; PMID 17475908]
Phosphorylation at Ser268 by Mapk3 [PhosphoSite, SIGNOR; PMID 17475908]; Mapk1 [PhosphoSite, SIGNOR; PMID 17475908]
Binding partners, no direction known: Hnrnpk [HPRD, Lit-BM-17, SPIKE; PMID 10772858, 16713569]; Hnrnpl [HINT, HPRD, Lit-BM-17, SPIKE; PMID 10772858, 21623344, 8871564, 16713569]; Pabpc1 [HPRD, Lit-BM-17, SPIKE; PMID 10373504, 16713569]; Pcbp1 [AlzPathway, BioGRID, HPRD, Lit-BM-17, SPIKE; PMID 17900710, 19021541, 10373506, 16713569, 23640898]; Pcbp2 [HINT, HPRD, Lit-BM-17; PMID 10772858, 16186123, 17526645, 22365833]; Ptbp1 [HPRD, Lit-BM-17, SPIKE; PMID 10772858, 16713569]; Qki [HINT, HPRD, Lit-BM-17, SPIKE; PMID 34133714, 16713569]; Srsf3 [DOMINO, HPRD, Lit-BM-17, SPIKE; PMID 17183366]